Mitochondrial fatty acid beta-oxidation in Tinamus guttatus

Class: Lipid metabolism. Proteins placed by automatic annotation (unreviewed entries).

Member: medium-chain acyl-CoA dehydrogenase (EC 1.3.8.7). Genes: N309_13737 (A0A099ZA81)
  hexanoyl-CoA + oxidized [electron-transfer flavoprotein] + H(+) = (2E)-hexenoyl-CoA + reduced [electron-transfer flavoprotein] [RHEA:43464]
  oxidized [electron-transfer flavoprotein] + hexadecanoyl-CoA + H(+) = (2E)-hexadecenoyl-CoA + reduced [electron-transfer flavoprotein] [RHEA:43448]
  tetradecanoyl-CoA + oxidized [electron-transfer flavoprotein] + H(+) = (2E)-tetradecenoyl-CoA + reduced [electron-transfer flavoprotein] [RHEA:47316]
  dodecanoyl-CoA + oxidized [electron-transfer flavoprotein] + H(+) = (2E)-dodecenoyl-CoA + reduced [electron-transfer flavoprotein] [RHEA:47296]
  a medium-chain 2,3-saturated fatty acyl-CoA + oxidized [electron-transfer flavoprotein] + H(+) = a medium-chain (2E)-enoyl-CoA + reduced [electron-transfer flavoprotein] [RHEA:14477]
  pentanoyl-CoA + oxidized [electron-transfer flavoprotein] + H(+) = (2E)-pentenoyl-CoA + reduced [electron-transfer flavoprotein] [RHEA:43456]
  decanoyl-CoA + oxidized [electron-transfer flavoprotein] + H(+) = (2E)-decenoyl-CoA + reduced [electron-transfer flavoprotein] [RHEA:48176]
  octanoyl-CoA + oxidized [electron-transfer flavoprotein] + H(+) = (2E)-octenoyl-CoA + reduced [electron-transfer flavoprotein] [RHEA:48180]
Member: long-chain-acyl-CoA dehydrogenase (EC 1.3.8.8). Genes: N309_07367 (A0A099ZLF0)
  hexanoyl-CoA + oxidized [electron-transfer flavoprotein] + H(+) = (2E)-hexenoyl-CoA + reduced [electron-transfer flavoprotein] [RHEA:43464]
  tetradecanoyl-CoA + oxidized [electron-transfer flavoprotein] + H(+) = (2E)-tetradecenoyl-CoA + reduced [electron-transfer flavoprotein] [RHEA:47316]
  oxidized [electron-transfer flavoprotein] + hexadecanoyl-CoA + H(+) = (2E)-hexadecenoyl-CoA + reduced [electron-transfer flavoprotein] [RHEA:43448]
  dodecanoyl-CoA + oxidized [electron-transfer flavoprotein] + H(+) = (2E)-dodecenoyl-CoA + reduced [electron-transfer flavoprotein] [RHEA:47296]
  decanoyl-CoA + oxidized [electron-transfer flavoprotein] + H(+) = (2E)-decenoyl-CoA + reduced [electron-transfer flavoprotein] [RHEA:48176]
  octanoyl-CoA + oxidized [electron-transfer flavoprotein] + H(+) = (2E)-octenoyl-CoA + reduced [electron-transfer flavoprotein] [RHEA:48180]
  octadecanoyl-CoA + oxidized [electron-transfer flavoprotein] + H(+) = (2E)-octadecenoyl-CoA + reduced [electron-transfer flavoprotein] [RHEA:47240]
  eicosanoyl-CoA + oxidized [electron-transfer flavoprotein] + H(+) = (2E)-eicosenoyl-CoA + reduced [electron-transfer flavoprotein] [RHEA:47236]
  a long-chain 2,3-saturated fatty acyl-CoA + oxidized [electron-transfer flavoprotein] + H(+) = a long-chain (2E)-enoyl-CoA + reduced [electron-transfer flavoprotein] [RHEA:17721]
  oxidized [electron-transfer flavoprotein] + (9Z)-octadecenoyl-CoA + H(+) = (2E,9Z)-octadecadienoyl-CoA + reduced [electron-transfer flavoprotein] [RHEA:47300]
  (5Z)-tetradecenoyl-CoA + oxidized [electron-transfer flavoprotein] + H(+) = (2E,5Z)-tetradecadienoyl-CoA + reduced [electron-transfer flavoprotein] [RHEA:47448]
  docosanoyl-CoA + oxidized [electron-transfer flavoprotein] + H(+) = (2E)-docosenoyl-CoA + reduced [electron-transfer flavoprotein] [RHEA:47228]
  tetracosanoyl-CoA + oxidized [electron-transfer flavoprotein] + H(+) = (2E)-tetracosenoyl-CoA + reduced [electron-transfer flavoprotein] [RHEA:47232]
